L-alanine degradation via dehydrogenase pathway in Kitasatospora gansuensis

Class: Amino-acid degradation. Proteins placed by automatic annotation (unreviewed entries).

Sub-pathway: NH(3) and pyruvate from L-alanine
Step 1 of 1: alanine dehydrogenase (EC 1.4.1.1). Genes: F4556_001712 (A0A7W7S9Y1)
  L-alanine + NAD(+) + H2O = pyruvate + NH4(+) + NADH + H(+) [RHEA:18405]
